Organism: Tunicatimonas pelagia NBRC 107804, genome GCF_030506325.1 (Bacteroidota); 8 of 9 orthologous groups of one pathway present.

- LpxA, Acyl-[acyl carrier protein]--UDP-N-acetylglucosamine O-acyltransferase (COG1043; EC 2.3.1.129): P0M28_RS09240 (WP_302209561.1, 230 aa), P0M28_RS21015 (WP_302204874.1, 259 aa)
- LpxC, UDP-3-O-acyl-N-acetylglucosamine deacetylase (COG0774; EC 3.5.1.108): P0M28_RS21020 (WP_302210929.1, 464 aa)
- LpxD, UDP-3-O-[3-hydroxymyristoyl] glucosamine N-acyltransferase (COG1044; EC 2.3.1.191): P0M28_RS21025 (WP_302210930.1, 339 aa)
- LpxB, Lipid A disaccharide synthetase (COG0763; EC 2.4.1.182): P0M28_RS29680 (WP_302207140.1, 368 aa)
- LpxK, Tetraacyldisaccharide-1-P 4'-kinase (Lipid A 4'-kinase) (COG1663; EC 2.7.1.130): P0M28_RS20840 (WP_302204828.1, 358 aa)
- KdsB, CMP-2-keto-3-deoxyoctulosonic acid synthetase (COG1212; EC 2.7.7.38): P0M28_RS09600 (WP_302209654.1, 247 aa)
- KdtA, 3-deoxy-D-manno-octulosonic-acid transferase (COG1519; EC 2.4.99.12;EC 2.4.99.13): P0M28_RS12755 (WP_302210293.1, 414 aa)
- LpxP, Palmitoleoyl-ACP: Kdo2-lipid-IV acyltransferase (COG1560; EC 2.3.1.242): P0M28_RS01025 (WP_302207509.1, 309 aa), P0M28_RS23195 (WP_302210933.1, 298 aa), P0M28_RS25615 (WP_302206239.1, 295 aa)
Not found in this genome: KdsA (COG2877)

Pathway or system: Lipid A biosynthesis.
